Organism: Malus domestica
Source: MapMan bin assignment (PLAZA 5.0)

Genes assigned to this bin (1):
- MD10G1228200

MapMan bin: Nucleotide metabolism > purines > catabolism > allantoate amidohydrolase (AAH)
Identifier: 6.1.5.8
Parent bin: Nucleotide metabolism > purines > catabolism
